Tetrahydrofolate interconversion in Sedimentisphaera cyanobacteriorum

Class: One-carbon metabolism. Proteins placed by automatic annotation (unreviewed entries).

Member: glycine hydroxymethyltransferase (EC 2.1.2.1). Genes: glyA (L21SP3_00875, A0A1Q2HNQ0)
  (6R)-5,10-methylene-5,6,7,8-tetrahydrofolate + glycine + H2O = (6S)-5,6,7,8-tetrahydrofolate + L-serine [RHEA:15481]
Member: formate--tetrahydrofolate ligase (EC 6.3.4.3). Genes: fhs (L21SP3_00111, A0A1Q2HM40)
  (6S)-5,6,7,8-tetrahydrofolate + formate + ATP = (6R)-10-formyltetrahydrofolate + ADP + phosphate [RHEA:20221]
Member: methenyltetrahydrofolate cyclohydrolase (EC 3.5.4.9); methylenetetrahydrofolate dehydrogenase (NADP(+)) (EC 1.5.1.5). Genes: folD (L21SP3_00800, A0A1Q2HP25)
  (6R)-5,10-methenyltetrahydrofolate + H2O = (6R)-10-formyltetrahydrofolate + H(+) [RHEA:23700]
  (6R)-5,10-methylene-5,6,7,8-tetrahydrofolate + NADP(+) = (6R)-5,10-methenyltetrahydrofolate + NADPH [RHEA:22812]
Other members. Genes: yitJ_1 (L21SP3_00048, A0A1Q2HLH8)
